Organism: Coffea canephora
Source: MapMan bin assignment (PLAZA 5.0)

Membrane-associated (2):
Cc06_g01130, Cc11_g13610

Subgroup 2 (1):
Cc09_g01940

MapMan bin: Nucleotide metabolism > purines > GMP biosynthesis > AMP deaminase activities
Identifier: 6.1.2.1
Parent bin: Nucleotide metabolism > purines > GMP biosynthesis
Child terms with annotated genes: Nucleotide metabolism > purines > GMP biosynthesis > AMP deaminase activities > membrane-associated AMP deaminase (FAC1) (2); Nucleotide metabolism > purines > GMP biosynthesis > AMP deaminase activities > N6-methylated-AMP deaminase (MAPDA/ADAL) (1)
